LPS core biosynthesis in Kluyvera genomosp. 3

Class: Bacterial outer membrane biogenesis. Proteins placed by automatic annotation (unreviewed entries).

Member: ADP-glyceromanno-heptose 6-epimerase (EC 5.1.3.20). Genes: rfaD (GY169_01190, A0A248KF81)
  ADP-D-glycero-beta-D-manno-heptose = ADP-L-glycero-beta-D-manno-heptose [RHEA:17577]
Member: D-glycero-beta-D-manno-heptose 1-phosphate adenylyltransferase (EC 2.7.7.70); D-glycero-beta-D-manno-heptose-7-phosphate kinase (EC 2.7.1.167). Genes: hldE (GY169_03595, A0A6G9RGK8)
  D-glycero-beta-D-manno-heptose 1-phosphate + ATP + H(+) = ADP-D-glycero-beta-D-manno-heptose + diphosphate [RHEA:27465]
  D-glycero-beta-D-manno-heptose 7-phosphate + ATP = D-glycero-beta-D-manno-heptose 1,7-bisphosphate + ADP + H(+) [RHEA:27473]
Member: D-sedoheptulose-7-phosphate isomerase (EC 5.3.1.28). Genes: lpcA (GY169_18860, A0A248KJQ9)
  2 D-sedoheptulose 7-phosphate = D-glycero-alpha-D-manno-heptose 7-phosphate + D-glycero-beta-D-manno-heptose 7-phosphate [RHEA:27489]
Member: lipid IVA 3-deoxy-D-manno-octulosonic acid transferase (EC 2.4.99.12); (Kdo)-lipid IVA 3-deoxy-D-manno-octulosonic acid transferase (EC 2.4.99.13). Genes: waaA (GY169_01135, A0A6G9RHR1)
  lipid IVA (E. coli) + CMP-3-deoxy-beta-D-manno-octulosonate = alpha-Kdo-(2->6)-lipid IVA (E. coli) + CMP + H(+) [RHEA:28066]
  alpha-Kdo-(2->6)-lipid IVA (E. coli) + CMP-3-deoxy-beta-D-manno-octulosonate = alpha-Kdo-(2->4)-alpha-Kdo-(2->6)-lipid IVA (E. coli) + CMP + H(+) [RHEA:28062]
Other members. Genes: rfaP (GY169_01160, A0A6G9RGQ1)
